A KEGG organism pathway
Organism: Spiroplasma ixodetis (Prokaryotes > Bacteria > Mycoplasmatota > Spiroplasma)
Projected from a reference pathway through KEGG orthologs, so not all of it need apply to this organism.
Only part of this genome's gene assignments is listed here.

[Genes]
- pfkA (SHM_06180): 6-phosphofructokinase 1 [K00850; EC 2.7.1.11]
- pnp (SHM_06510): polyribonucleotide nucleotidyltransferase [K00962; EC 2.7.7.8]
- eno (SHM_06170): enolase 1/2/3 [K01689; EC 4.2.1.11]
- dnaK (SHM_02180): molecular chaperone DnaK [K04043]
- SHM_24400: ATP-dependent RNA helicase DeaD [K05592; EC 5.6.2.7]
- rnj (SHM_17950): ribonuclease J [K12574; EC 3.1.-.-]

The pathway described above: RNA degradation - Spiroplasma ixodetis
KEGG pathway sixo03018
Class: Genetic Information Processing > Folding, sorting and degradation
